NAD de novo biosynthesis I (from aspartate) in Ectocarpus crouaniorum
Subsystem of 16bestgem Ectocarpus crouaniorum 2c MALE, a genome-scale metabolic model of Ectocarpus crouaniorum. It holds 6 reactions and 8 genes.

- L-aspartate + dioxygen → H+ + 2-iminosuccinate + hydrogen peroxide in the cytosol. L-aspartate oxidase, encoded by E_crouaniorum_2c_M_contig36_10946_1.
- 2-iminosuccinate + glycerone phosphate → quinolinate + 2 H2O + phosphate in the cytosol. quinolinate synthase, encoded by E_crouaniorum_2c_M_contig13_2366_1.
- 5-phospho-α-D-ribose 1-diphosphate + quinolinate + 2 H+ → β-nicotinate D-ribonucleotide + diphosphate + CO2 in the cytosol. Nicotinate-nucleotide:pyrophosphate phosphoribosyltransferase, encoded by (E_crouaniorum_2c_M_contig45_13105_1) or (E_crouaniorum_2c_M_contig2_5260_1).
- β-nicotinate D-ribonucleotide + ATP + H+ → nicotinate adenine dinucleotide + diphosphate in the cytosol. nicotinate-nucleotide adenylyltransferase, encoded by (E_crouaniorum_2c_M_contig1_250_1) or (E_crouaniorum_2c_M_contig16_3594_1) or (E_crouaniorum_2c_M_contig4_12049_1).
- ATP + nicotinate adenine dinucleotide + L-glutamine + H2O → H+ + L-glutamate + AMP + diphosphate + NAD+ in the cytosol. Deamido-NAD+:L-glutamine amido-ligase (AMP-forming), encoded by E_crouaniorum_2c_M_contig53_14743_1.
- ammonium + ATP + nicotinate adenine dinucleotide → H+ + AMP + diphosphate + NAD+ in the cytosol. NAD+ synthase, encoded by E_crouaniorum_2c_M_contig53_14743_1.